MapMan bin: Carbohydrate metabolism > sucrose metabolism > degradation > fructose kinase
Species: Spirodela polyrhiza
Database: MapMan bin assignment (PLAZA 5.0)
Identifier: 3.1.4.4
Parent bin: Carbohydrate metabolism > sucrose metabolism > degradation

Genes assigned to this bin (2):
- Spipo15G0026700
- Spipo4G0071200
